Malonyl-CoA biosynthesis in Fervidicola ferrireducens

Class: Lipid metabolism. Proteins placed by automatic annotation (unreviewed entries).

Sub-pathway: malonyl-CoA from acetyl-CoA
Step 1 of 1: biotin carboxylase (EC 6.3.4.14). Genes: accC (AN618_14600, A0A140L811)
  N(6)-biotinyl-L-lysyl-[protein] + hydrogencarbonate + ATP = N(6)-carboxybiotinyl-L-lysyl-[protein] + ADP + phosphate + H(+) [RHEA:13501]
